Glycine and Serine Metabolism in Bartonella vinsonii subsp berkhoffii str Winnie
Subsystem of EMBL GEMs Bartonella vinsonii subsp berkhoffii str Winnie, a genome-scale metabolic model of Bartonella vinsonii subsp berkhoffii str Winnie. It holds 6 reactions and 3 genes.
The model file names no subsystems; reactions are grouped by the subsystem or pathway that their identifiers have in BiGG, VMH, KEGG or MetaCyc, so a group may be only a fragment of its pathway.

reaction | equation | compartment | EC | gene rule | PMID
AGTi: Alanine glyoxylate aminotransferase  irreversible | L-Alanine + Glyoxylate <=> Glycine + Pyruvate | cytosol | 2.6.1.44 | - | -
GHMT2r: Glycine hydroxymethyltransferase, reversible | L-Serine + 5,6,7,8-Tetrahydrofolate <=> Glycine + H2O + 5,10-Methylenetetrahydrofolate | cytosol | 2.1.2.1 | WP_015399108.1 | -
PGCD: Phosphoglycerate dehydrogenase | 3-Phospho-D-glycerate + NAD+ => 3-Phosphohydroxypyruvate + H+ + NADH | cytosol | 1.1.1.95 | - | -
PSERT: Phosphoserine transaminase | 3-Phosphohydroxypyruvate + L-Glutamate => 2-Oxoglutarate + O-Phospho-L-serine | cytosol | 2.6.1.52 | WP_010704801.1 | -
SERD_L: L-serine deaminase | L-Serine => Ammonium + Pyruvate | cytosol | 4.3.1.19 | WP_015398861.1 | -
THRD: L-threonine dehydrogenase | NAD+ + L-Threonine => L-2-Amino-3-oxobutanoate + H+ + NADH | cytosol | 1.1.1.103 | - | -